A KEGG organism pathway
Organism: Modestobacter sp. L9-4 (Prokaryotes > Bacteria > Actinomycetota > Modestobacter)
Derived from the reference map by orthology, which does not show that the pathway is active here.
Only part of this genome's gene assignments is listed here.

[Reactions]
* Long-chain trans-2-enoyl-[acyl-carrier protein] => Long-chain acyl-[acyl-carrier protein]. Long-chain acyl-[acyl-carrier protein] + NAD+ <=> Long-chain trans-2-enoyl-[acyl-carrier protein] + NADH + H+ (R13261, EC 1.3.1.118). Catalysed by meromycolic acid enoyl-[acyl-carrier protein] reductase: fabI (KUM42_02445).
* Very-long-chain trans-2-enoyl-[acyl-carrier protein] => Very-long-chain acyl-[acyl-carrier protein]. Very-long-chain acyl-[acyl-carrier protein] + NAD+ <=> Very-long-chain trans-2-enoyl-[acyl-carrier protein] + NADH + H+ (R13265, EC 1.3.1.118). Catalysed by meromycolic acid enoyl-[acyl-carrier protein] reductase: fabI.
* Ultra-long-chain mono-unsaturated trans-2-enoyl-[acyl-carrier protein] => Ultra-long-chain mono-unsaturated acyl-[acyl-carrier protein]. Ultra-long-chain mono-unsaturated acyl-[acyl-carrier protein] + NAD+ <=> Ultra-long-chain mono-unsaturated trans-2-enoyl-[acyl-carrier protein] + NADH + H+ (R13269, EC 1.3.1.118). Catalysed by meromycolic acid enoyl-[acyl-carrier protein] reductase: fabI.
* Ultra-long-chain di-unsaturated trans-2-enoyl-[acyl-carrier protein] => Ultra-long-chain di-unsaturated acyl-[acyl-carrier protein]. Ultra-long-chain di-unsaturated acyl-[acyl-carrier protein] + NAD+ <=> Ultra-long-chain di-unsaturated trans-2-enoyl-[acyl-carrier protein] + NADH + H+ (R13273, EC 1.3.1.118). Catalysed by meromycolic acid enoyl-[acyl-carrier protein] reductase: fabI.

Name of this pathway: Mycolic acid biosynthesis - Modestobacter sp. L9-4
KEGG pathway mom00074
Class: Metabolism > Lipid metabolism
